Pyrimidine metabolism - Pezoporus occidentalis (night parrot)
KEGG pathway pocc00240
Organism: Pezoporus occidentalis (night parrot) (Eukaryotes > Animals > Birds > Psittaciformes)
Derived from the reference map by orthology, which does not show that the pathway is active here.
Only part of this genome's gene assignments is listed here.
Class: Metabolism > Nucleotide metabolism

## Pyrimidine degradation, uracil => beta-alanine, thymine => 3-aminoisobutanoate (module M00046, partly present)
Step 1: Uracil <=> 5,6-Dihydrouracil. 5,6-Dihydrouracil + NADP+ <=> Uracil + NADPH + H+ (R00978, EC 1.3.1.2). Catalysed by dihydropyrimidine dehydrogenase (NADP+): DPYD (134157326).
Step 2: 5,6-Dihydrouracil <=> 3-Ureidopropionate. Reaction R02269.
Step 3: 3-Ureidopropionate => beta-Alanine. 3-Ureidopropionate + H2O <=> beta-Alanine + CO2 + Ammonia (R00905, EC 3.5.1.6). Catalysed by beta-ureidopropionase: UPB1 (134170182).
Step 4: New starting compound: Thymine <=> (R)-5,6-Dihydrothymine. (R)-5,6-Dihydrothymine + NADP+ <=> Thymine + NADPH + H+ (R01415, EC 1.3.1.2). Catalysed by dihydropyrimidine dehydrogenase (NADP+): DPYD.
Step 5: (R)-5,6-Dihydrothymine <=> (R)-3-Ureidoisobutyrate. Reaction R03055.
Step 6: (R)-3-Ureidoisobutyrate => (R)-3-Amino-2-methylpropanoate. (R)-3-Ureidoisobutyrate + H2O <=> (R)-3-Amino-2-methylpropanoate + CO2 + Ammonia (R04666, EC 3.5.1.6). Catalysed by beta-ureidopropionase: UPB1.

## Pyrimidine ribonucleotide biosynthesis, UMP => UDP/UTP,CDP/CTP (module M00052, partly present)
Step 1: UMP <=> UDP. ATP + UMP <=> ADP + UDP (R00158, EC 2.7.4.14). Catalysed by UMP-CMP kinase: CMPK1 (134165867).
Step 2: UDP <=> UTP. Reaction R00156.
Step 3: UTP => CTP. ATP + UTP + Ammonia <=> ADP + Orthophosphate + CTP (R00571, EC 6.3.4.2). Catalysed by CTP synthase: CTPS2 (134156026), CTPS1 (134159923). Alternatively: ATP + UTP + L-Glutamine + H2O <=> ADP + Orthophosphate + CTP + L-Glutamate (R00573, EC 6.3.4.2). Catalysed by CTP synthase: CTPS2, CTPS1.
Step 4: CTP <=> CDP. Reaction R00570.

## Pyrimidine deoxyribonucleotide biosynthesis, UDP => dTTP (module M00938, partly present)
Step 1: UDP => dUDP. dUDP + Thioredoxin disulfide + H2O <=> Thioredoxin + UDP (R02018, EC 1.17.4.1). Catalysed by ribonucleoside-diphosphate reductase subunit M1: RRM1 (134167037); ribonucleoside-diphosphate reductase subunit M2: RRM2B (134167985), RRM2 (134171905).
Step 2: dUDP <=> dUTP. Reaction R02331.
Step 3: dUTP => dUMP. dUTP + H2O <=> dUMP + Diphosphate (R02100, EC 3.6.1.23). Catalysed by dUTP diphosphatase: DUT (134168800).
Step 4: dUMP => dTMP. Reaction R02101 or R06613.
Step 5: dTMP => dTDP. ATP + dTMP <=> ADP + dTDP (R02094, EC 2.7.4.9). Catalysed by dTMP kinase: DTYMK (134159811).
Step 6: dTDP <=> dTTP. Reaction R02093.

## Further reactions
L-Glutamine => Carbamoyl phosphate. 2 ATP + L-Glutamine + HCO3- + H2O <=> 2 ADP + Orthophosphate + L-Glutamate + Carbamoyl phosphate (R00575, EC 6.3.5.5). Catalysed by carbamoyl-phosphate synthase / aspartate carbamoyltransferase / dihydroorotase: CAD (134161512).
Carbamoyl phosphate => N-Carbamoyl-L-aspartate. Carbamoyl phosphate + L-Aspartate <=> Orthophosphate + N-Carbamoyl-L-aspartate (R01397, EC 2.1.3.2). Catalysed by carbamoyl-phosphate synthase / aspartate carbamoyltransferase / dihydroorotase: CAD.
N-Carbamoyl-L-aspartate <=> (S)-Dihydroorotate. (S)-Dihydroorotate + H2O <=> N-Carbamoyl-L-aspartate (R01993, EC 3.5.2.3). Catalysed by carbamoyl-phosphate synthase / aspartate carbamoyltransferase / dihydroorotase: CAD.
UMP => Uridine. UMP + H2O <=> Uridine + Orthophosphate (R00963, EC 3.1.3.5). Catalysed by 5'-nucleotidase: 134155051, NT5C2 (134155087), NT5C1B (134157458), 134158957, NT5M (134163807), NT5C1A (134169974), NT5C (134174591).
Uridine => UMP. ATP + Uridine <=> ADP + UMP (R00964, EC 2.7.1.48). Catalysed by uridine kinase: UCK2 (134155292), 134161514, UCK1 (134175342), UCKL1 (134175914).
Uracil <=> Pseudouridine 5'-phosphate. Uracil + D-Ribose 5-phosphate <=> Pseudouridine 5'-phosphate + H2O (R01055, EC 4.2.1.70). Catalysed by pseudouridylate synthase / pseudouridine kinase: 134162535.
Uridine => UMP. UTP + Uridine <=> UDP + UMP (R00967). Catalysed by uridine kinase: UCK2, 134161514, UCK1, UCKL1.
Uridine => UMP. GTP + Uridine <=> GDP + UMP (R00968, EC 2.7.1.48). Catalysed by uridine kinase: UCK2, 134161514, UCK1, UCKL1.
Uridine => UMP. ITP + Uridine <=> IDP + UMP (R00970). Catalysed by uridine kinase: UCK2, 134161514, UCK1, UCKL1.
Uridine <=> Uracil. Uridine + Orthophosphate <=> Uracil + alpha-D-Ribose 1-phosphate (R01876, EC 2.4.2.3). Catalysed by uridine phosphorylase: UPP1 (134159695), UPP2 (134173640).
Uridine => UMP. dGTP + Uridine <=> dGDP + UMP (R01880). Catalysed by uridine kinase: UCK2, 134161514, UCK1, UCKL1.
Uridine => UMP. dTTP + Uridine <=> dTDP + UMP (R02097). Catalysed by uridine kinase: UCK2, 134161514, UCK1, UCKL1.
Uridine => UMP. dCTP + Uridine <=> dCDP + UMP (R02327). Catalysed by uridine kinase: UCK2, 134161514, UCK1, UCKL1.
Uridine => UMP. dUTP + Uridine <=> dUDP + UMP (R02332). Catalysed by uridine kinase: UCK2, 134161514, UCK1, UCKL1.
UDP => UMP. UDP + H2O <=> UMP + Orthophosphate (R00155, EC 3.6.1.5, 3.6.1.6). Catalysed by apyrase: ENTPD1 (134159448), 134162357, ENTPD8 (134162358), ENTPD3 (134162907); ectonucleoside triphosphate diphosphohydrolase 5/6: ENTPD6 (134157277), ENTPD5 (134166403); soluble calcium-activated nucleotidase 1: CANT1 (134166607); ectonucleoside triphosphate diphosphohydrolase 4: ENTPD4 (134162784).
dUMP => dUDP. ATP + dUMP <=> ADP + dUDP (R02098, EC 2.7.4.9). Catalysed by dTMP kinase: DTYMK.
dUMP => Deoxyuridine. dUMP + H2O <=> Deoxyuridine + Orthophosphate (R02102, EC 3.1.3.5, 3.1.3.89). Catalysed by 5'-nucleotidase: 134155051, NT5C2, NT5C1B, 134158957, NT5M, NT5C1A, NT5C; 5'-deoxynucleotidase: HDDC2 (134170708).
Deoxyuridine => dUMP. ATP + Deoxyuridine <=> ADP + dUMP (R02099, EC 2.7.1.21). Catalysed by thymidine kinase: TK2 (134163428), TK1 (134167630).
Deoxyuridine <=> Uracil. Deoxyuridine + Orthophosphate <=> Uracil + 2-Deoxy-D-ribose 1-phosphate (R02484, EC 2.4.2.3). Catalysed by uridine phosphorylase: UPP1, UPP2.
dTMP => Thymidine. dTMP + H2O <=> Thymidine + Orthophosphate (R01569, EC 3.1.3.5, 3.1.3.89). Catalysed by 5'-nucleotidase: 134155051, NT5C2, NT5C1B, 134158957, NT5M, NT5C1A, NT5C; 5'-deoxynucleotidase: HDDC2.
Thymidine => dTMP. ATP + Thymidine <=> ADP + dTMP (R01567, EC 2.7.1.21). Catalysed by thymidine kinase: TK2, TK1.
dTDP => dTMP. dTDP + H2O <=> dTMP + Orthophosphate (R02092, EC 3.6.1.5). Catalysed by apyrase: ENTPD1, 134162357, ENTPD8, ENTPD3.
dTTP => dTDP. dTTP + H2O <=> dTDP + Orthophosphate (R02095, EC 3.6.1.5). Catalysed by apyrase: ENTPD1, 134162357, ENTPD8, ENTPD3.
dTTP => dTMP. dTTP + H2O <=> dTMP + Diphosphate (R11323, EC 3.6.1.9). Catalysed by ectonucleotide pyrophosphatase/phosphodiesterase family member 1/3: ENPP1 (134174518), ENPP3 (134174519).
UTP => UDP. UTP + H2O <=> UDP + Orthophosphate (R00159, EC 3.6.1.5). Catalysed by apyrase: ENTPD1, 134162357, ENTPD8, ENTPD3.
UTP => UMP. UTP + H2O <=> UMP + Diphosphate (R00662, EC 3.6.1.9). Catalysed by ectonucleotide pyrophosphatase/phosphodiesterase family member 1/3: ENPP1, ENPP3.
CTP => CMP. CTP + H2O <=> CMP + Diphosphate (R00515, EC 3.6.1.9). Catalysed by ectonucleotide pyrophosphatase/phosphodiesterase family member 1/3: ENPP1, ENPP3.
Cytidine => CMP. ATP + Cytidine <=> ADP + CMP (R00513, EC 2.7.1.48). Catalysed by uridine kinase: UCK2, 134161514, UCK1, UCKL1.
CMP => Cytidine. CMP + H2O <=> Cytidine + Orthophosphate (R00511, EC 3.1.3.5). Catalysed by 5'-nucleotidase: 134155051, NT5C2, NT5C1B, 134158957, NT5M, NT5C1A, NT5C.
Cytidine => CMP. UTP + Cytidine <=> UDP + CMP (R00516). Catalysed by uridine kinase: UCK2, 134161514, UCK1, UCKL1.
CMP <=> CDP. ATP + CMP <=> ADP + CDP (R00512, EC 2.7.4.14). Catalysed by UMP-CMP kinase: CMPK1.
CDP => CMP. CDP + H2O <=> CMP + Orthophosphate (R00514, EC 3.6.1.5). Catalysed by apyrase: ENTPD1, 134162357, ENTPD8, ENTPD3.
CDP => dCDP. dCDP + Thioredoxin disulfide + H2O <=> Thioredoxin + CDP (R02024, EC 1.17.4.1). Catalysed by ribonucleoside-diphosphate reductase subunit M1: RRM1; ribonucleoside-diphosphate reductase subunit M2: RRM2B, RRM2.
dCMP => Deoxycytidine. dCMP + H2O <=> Deoxycytidine + Orthophosphate (R01664, EC 3.1.3.5, 3.1.3.89). Catalysed by 5'-nucleotidase: 134155051, NT5C2, NT5C1B, 134158957, NT5M, NT5C1A, NT5C; 5'-deoxynucleotidase: HDDC2.
Deoxycytidine => dCMP. ATP + Deoxycytidine <=> ADP + dCMP (R01666, EC 2.7.1.74). Catalysed by deoxycitidine/deoxyadenosine/deoxyguanosine kinase: DCK (134161382).
dCMP <=> dCDP. ATP + dCMP <=> ADP + dCDP (R01665, EC 2.7.4.14). Catalysed by UMP-CMP kinase: CMPK1.
Deoxycytidine => Deoxyuridine. Deoxycytidine + H2O <=> Deoxyuridine + Ammonia (R02485, EC 3.5.4.5). Catalysed by cytidine deaminase: CDA (134165749).
Cytidine => CMP. GTP + Cytidine <=> GDP + CMP (R00517, EC 2.7.1.48). Catalysed by uridine kinase: UCK2, 134161514, UCK1, UCKL1.
Cytidine => CMP. dATP + Cytidine <=> dADP + CMP (R01548). Catalysed by uridine kinase: UCK2, 134161514, UCK1, UCKL1.
Cytidine => Uridine. Cytidine + H2O <=> Uridine + Ammonia (R01878, EC 3.5.4.5). Catalysed by cytidine deaminase: CDA.
Cytidine => CMP. dGTP + Cytidine <=> dGDP + CMP (R02091). Catalysed by uridine kinase: UCK2, 134161514, UCK1, UCKL1.
Cytidine => CMP. dCTP + Cytidine <=> dCDP + CMP (R02371). Catalysed by uridine kinase: UCK2, 134161514, UCK1, UCKL1.
Cytidine => CMP. dUTP + Cytidine <=> dUDP + CMP (R02372). Catalysed by uridine kinase: UCK2, 134161514, UCK1, UCKL1.
CTP => CDP. CTP + H2O <=> CDP + Orthophosphate (R00569, EC 3.6.1.5). Catalysed by apyrase: ENTPD1, 134162357, ENTPD8, ENTPD3.
P1,P4-Bis(5'-uridyl) tetraphosphate => UTP. P1,P4-Bis(5'-uridyl) tetraphosphate + H2O <=> UTP + UMP (R00969, EC 3.6.1.17). Catalysed by bis(5'-nucleosidyl)-tetraphosphatase: NUDT2 (134164523).
Pseudouridine => Pseudouridine 5'-phosphate. ATP + Pseudouridine <=> ADP + Pseudouridine 5'-phosphate (R03315, EC 2.7.1.83). Catalysed by pseudouridylate synthase / pseudouridine kinase: 134162535.
